Organism: Hymenobacter swuensis DY53, genome GCF_000576555.1 (Bacteroidota); 22 of 26 orthologous groups of one pathway present.

- AlaS, Alanyl-tRNA synthetase (COG0013; EC 6.1.1.7): HSW_RS12550 (WP_044002210.1, 895 aa)
  tRNA(Ala) + L-alanine + ATP = L-alanyl-tRNA(Ala) + AMP + diphosphate
- AsnS, Aspartyl/asparaginyl-tRNA synthetase (COG0017; EC 6.1.1.22): HSW_RS02065 (WP_044000632.1, 467 aa)
  tRNA(Asn) + L-asparagine + ATP = L-asparaginyl-tRNA(Asn) + AMP + diphosphate + H(+)
- ArgS, Arginyl-tRNA synthetase (COG0018; EC 6.1.1.19): HSW_RS15890 (WP_231501305.1, 661 aa)
  tRNA(Arg) + L-arginine + ATP = L-arginyl-tRNA(Arg) + AMP + diphosphate
- AspS, Aspartyl-tRNA synthetase (COG0173; EC 6.1.1.12): HSW_RS03980 (WP_044000914.1, 588 aa)
  tRNA(Asp) + L-aspartate + ATP = L-aspartyl-tRNA(Asp) + AMP + diphosphate
- CysS, Cysteinyl-tRNA synthetase (COG0215; EC 6.1.1.16): HSW_RS19360 (WP_044003361.1, 515 aa)
  tRNA(Cys) + L-cysteine + ATP = L-cysteinyl-tRNA(Cys) + AMP + diphosphate
- GatA, Asp-tRNAAsn/Glu-tRNAGln amidotransferase A subunit or related amidase (COG0154; EC 6.3.5.7): HSW_RS07915 (WP_044004304.1, 543 aa), HSW_RS19465 (WP_044003378.1, 479 aa)
  L-glutamyl-tRNA(Gln) + L-glutamine + ATP + H2O = L-glutaminyl-tRNA(Gln) + L-glutamate + ADP + phosphate + H(+)
- GatB, Asp-tRNAAsn/Glu-tRNAGln amidotransferase B subunit (COG0064): HSW_RS12535 (WP_044002208.1, 485 aa)
- GatC, Asp-tRNAAsn/Glu-tRNAGln amidotransferase C subunit (COG0721): HSW_RS16625 (WP_044002860.1, 95 aa)
- GRS1, Glycyl-tRNA synthetase (COG0423; EC 6.1.1.14): HSW_RS21870 (WP_044003875.1, 505 aa)
  tRNA(Gly) + glycine + ATP = glycyl-tRNA(Gly) + AMP + diphosphate
- HisS, Histidyl-tRNA synthetase (COG0124; EC 6.1.1.21): HSW_RS14265 (WP_044002479.1, 473 aa)
  tRNA(His) + L-histidine + ATP = L-histidyl-tRNA(His) + AMP + diphosphate + H(+)
- IleS, Isoleucyl-tRNA synthetase (COG0060; EC 6.1.1.5): HSW_RS21885 (WP_044003881.1, 1162 aa)
  tRNA(Ile) + L-isoleucine + ATP = L-isoleucyl-tRNA(Ile) + AMP + diphosphate
- LeuS, Leucyl-tRNA synthetase (COG0495; EC 6.1.1.4): HSW_RS12780 (WP_044002248.1, 925 aa)
  tRNA(Leu) + L-leucine + ATP = L-leucyl-tRNA(Leu) + AMP + diphosphate
- LysU, Lysyl-tRNA synthetase (class II) (COG1190; EC 6.1.1.6): HSW_RS05825 (WP_044001205.1, 518 aa)
  tRNA(Lys) + L-lysine + ATP = L-lysyl-tRNA(Lys) + AMP + diphosphate
- MetG, Methionyl-tRNA synthetase (COG0143; EC 6.1.1.10): HSW_RS04945 (WP_044001062.1, 681 aa)
  tRNA(Met) + L-methionine + ATP = L-methionyl-tRNA(Met) + AMP + diphosphate
- PheS, Phenylalanyl-tRNA synthetase alpha subunit (COG0016; EC 6.1.1.20): HSW_RS20370 (WP_044005285.1, 345 aa)
  tRNA(Phe) + L-phenylalanine + ATP = L-phenylalanyl-tRNA(Phe) + AMP + diphosphate + H(+)
- PheT, Phenylalanyl-tRNA synthetase beta subunit (COG0072; EC 6.1.1.20): HSW_RS04530 (WP_044000999.1, 810 aa)
  tRNA(Phe) + L-phenylalanine + ATP = L-phenylalanyl-tRNA(Phe) + AMP + diphosphate + H(+)
- ProS, Prolyl-tRNA synthetase (COG0442; EC 6.1.1.15): HSW_RS01900 (WP_044000603.1, 491 aa)
  tRNA(Pro) + L-proline + ATP = L-prolyl-tRNA(Pro) + AMP + diphosphate
- SerS, Seryl-tRNA synthetase (COG0172; EC 6.1.1.11): HSW_RS17135 (WP_044002976.1, 424 aa)
  (1) tRNA(Ser) + L-serine + ATP = L-seryl-tRNA(Ser) + AMP + diphosphate + H(+). (2) tRNA(Sec) + L-serine + ATP = L-seryl-tRNA(Sec) + AMP + diphosphate + H(+)
- TrpS, Tryptophanyl-tRNA synthetase (COG0180; EC 6.1.1.2): HSW_RS15775 (WP_044002700.1, 325 aa)
  tRNA(Trp) + L-tryptophan + ATP = L-tryptophyl-tRNA(Trp) + AMP + diphosphate + H(+)
- TyrS, Tyrosyl-tRNA synthetase (COG0162; EC 6.1.1.1): HSW_RS11750 (WP_044002087.1, 432 aa)
  tRNA(Tyr) + L-tyrosine + ATP = L-tyrosyl-tRNA(Tyr) + AMP + diphosphate + H(+)
- ThrS, Threonyl-tRNA synthetase (COG0441; EC 6.1.1.3): HSW_RS11560 (WP_044002055.1, 650 aa)
  tRNA(Thr) + L-threonine + ATP = L-threonyl-tRNA(Thr) + AMP + diphosphate + H(+)
- ValS, Valyl-tRNA synthetase (COG0525; EC 6.1.1.9): HSW_RS10530 (WP_044001893.1, 876 aa)
  tRNA(Val) + L-valine + ATP = L-valyl-tRNA(Val) + AMP + diphosphate
Not found in this genome: GlyS (COG0751), GlyQ (COG0752), LysS (COG1384), SepRS (COG2024)

Pathway or system: Aminoacyl-tRNA synthetases.
